Organism: Erigeron canadensis
Source: MapMan bin assignment (PLAZA 5.0)

Genes assigned to this bin (2):
- ECA240G0297
- ECA240G3232

MapMan bin: DNA damage response > base excision repair (BER) > DNA phosphatase (ZDP)
Identifier: 14.5.6
Parent bin: DNA damage response > base excision repair (BER)
